Organism: Lolium perenne
Source: MapMan bin assignment (PLAZA 5.0)

Genes assigned to this bin (1):
- V3.Lp_chr5_0G12304

MapMan bin: Cytoskeleton organisation > microtubular network > microtubule Tubulin heterodimer formation > Augmin gamma-Tubulin Ring Complex recruiting complex > component AUG5
Identifier: 20.1.2.2.5
Parent bin: Cytoskeleton organisation > microtubular network > microtubule Tubulin heterodimer formation > Augmin gamma-Tubulin Ring Complex recruiting complex
